Organism: Panicum hallii
Source: MapMan bin assignment (PLAZA 5.0)

Regulatory factor (1):
Pahal.7G219900

MapMan bin: Coenzyme metabolism > chlorophyll metabolism > chlorophyll homeostasis
Identifier: 7.13.3
Parent bin: Coenzyme metabolism > chlorophyll metabolism
Child terms with annotated genes: Coenzyme metabolism > chlorophyll metabolism > chlorophyll homeostasis > regulatory factor (BCM) (1)
